A KEGG organism pathway
Organism: Pseudomonas cichorii (Prokaryotes > Bacteria > other Gammaproteobacteria > Pseudomonas)
Derived from the reference map by orthology, which does not show that the pathway is active here.
Only part of this genome's gene assignments is listed here.

## Reactions
  3-Oxo-OPC8-CoA => OPC6-CoA. OPC6-CoA + Acetyl-CoA <=> CoA + 3-Oxo-OPC8-CoA (R07891, EC 2.3.1.16). Catalysed by acetyl-CoA acyltransferase: PCH70_31870.
  3-Oxo-OPC6-CoA => OPC4-CoA. OPC4-CoA + Acetyl-CoA <=> CoA + 3-Oxo-OPC6-CoA (R07895, EC 2.3.1.16). Catalysed by acetyl-CoA acyltransferase: PCH70_31870.
  3-Oxo-OPC4-CoA => (+)-7-Isojasmonic acid CoA. (+)-7-Isojasmonic acid CoA + Acetyl-CoA <=> CoA + 3-Oxo-OPC4-CoA (R07899, EC 2.3.1.16). Catalysed by acetyl-CoA acyltransferase: PCH70_31870.

Name of this pathway: alpha-Linolenic acid metabolism - Pseudomonas cichorii
KEGG pathway pci00592
Class: Metabolism > Lipid metabolism
